Amino sugar and nucleotide sugar metabolism - Saccharolobus caldissimus
KEGG pathway scas00520
Organism: Saccharolobus caldissimus (Prokaryotes > Archaea > Thermoproteota > Saccharolobus)
Genes are placed on KEGG's reference pathway by orthology. The organism may not use every step.
Only part of this genome's gene assignments is listed here.
Class: Metabolism > Glycan biosynthesis and metabolism

## UDP-GalNAc biosynthesis, Fru-6P => UDP-GalNAc (module M01002, complete in this genome)
1) D-Fructose 6-phosphate => D-Glucosamine 6-phosphate. L-Glutamine + D-Fructose 6-phosphate <=> L-Glutamate + D-Glucosamine 6-phosphate (R00768, EC 2.6.1.16). Catalysed by glutamine---fructose-6-phosphate transaminase (isomerizing): SACC_02910, SACC_23400.
2) D-Glucosamine 6-phosphate <=> D-Galactosamine 6-phosphate (R12220, EC 5.1.3.42). Catalysed by D-glucosamine-6-phosphate 4-epimerase: SACC_19960.
3) D-Galactosamine 6-phosphate <=> alpha-D-Galactosamine 1-phosphate (R12221, EC 5.4.2.13). Catalysed by phosphogalactosamine/phosphoglucosamine mutase: SACC_01230.
4) alpha-D-Galactosamine 1-phosphate => N-Acetyl-alpha-D-galactosamine 1-phosphate. Acetyl-CoA + alpha-D-Galactosamine 1-phosphate <=> CoA + N-Acetyl-alpha-D-galactosamine 1-phosphate (R12242, EC 2.3.1.276). Catalysed by UDP-N-acetylglucosamine diphosphorylase / glucose-1-phosphate thymidylyltransferase / UDP-N-acetylgalactosamine diphosphorylase / glucosamine-1-phosphate N-acetyltransferase / galactosamine-1-phosphate N-acetyltransferase: SACC_06980.
5) N-Acetyl-alpha-D-galactosamine 1-phosphate <=> UDP-N-acetyl-D-galactosamine. UTP + N-Acetyl-alpha-D-galactosamine 1-phosphate <=> Diphosphate + UDP-N-acetyl-D-galactosamine (R10183, EC 2.7.7.83). Catalysed by UDP-N-acetylglucosamine diphosphorylase / glucose-1-phosphate thymidylyltransferase / UDP-N-acetylgalactosamine diphosphorylase / glucosamine-1-phosphate N-acetyltransferase / galactosamine-1-phosphate N-acetyltransferase: SACC_06980.

## UDP-GlcNAc biosynthesis, prokaryotes, Fru-6P => UDP-GlcNAc (module M00909, complete in this genome)
1) D-Fructose 6-phosphate => D-Glucosamine 6-phosphate. Reaction R00768 (SACC_02910, SACC_23400), as in step 1 of module M01002.
2) D-Glucosamine 6-phosphate <=> alpha-D-Glucosamine 1-phosphate. alpha-D-Glucosamine 1-phosphate <=> D-Glucosamine 6-phosphate (R02060, EC 5.4.2.10). Catalysed by phosphogalactosamine/phosphoglucosamine mutase: SACC_01230.
3) alpha-D-Glucosamine 1-phosphate => N-Acetyl-alpha-D-glucosamine 1-phosphate. Acetyl-CoA + alpha-D-Glucosamine 1-phosphate <=> CoA + N-Acetyl-alpha-D-glucosamine 1-phosphate (R05332, EC 2.3.1.157). Catalysed by UDP-N-acetylglucosamine diphosphorylase / glucose-1-phosphate thymidylyltransferase / UDP-N-acetylgalactosamine diphosphorylase / glucosamine-1-phosphate N-acetyltransferase / galactosamine-1-phosphate N-acetyltransferase: SACC_06980.
4) N-Acetyl-alpha-D-glucosamine 1-phosphate => UDP-N-acetyl-alpha-D-glucosamine. UTP + N-Acetyl-alpha-D-glucosamine 1-phosphate <=> Diphosphate + UDP-N-acetyl-alpha-D-glucosamine (R00416, EC 2.7.7.23). Catalysed by UDP-N-acetylglucosamine diphosphorylase / glucose-1-phosphate thymidylyltransferase / UDP-N-acetylgalactosamine diphosphorylase / glucosamine-1-phosphate N-acetyltransferase / galactosamine-1-phosphate N-acetyltransferase: SACC_06980.

## GDP-Man biosynthesis, Fru-6P => GDP-Man (module M01000, complete in this genome)
1) D-Fructose 6-phosphate <=> D-Mannose 6-phosphate. D-Mannose 6-phosphate <=> D-Fructose 6-phosphate (R00772, EC 5.3.1.8). Catalysed by glucose/mannose-6-phosphate isomerase: SACC_19960.
2) D-Mannose 6-phosphate <=> D-Mannose 1-phosphate (R01818, EC 5.4.2.8). Catalysed by phosphomannomutase / phosphoglucomutase: SACC_01230.
3) D-Mannose 1-phosphate <=> GDP-mannose. GTP + D-Mannose 1-phosphate <=> Diphosphate + GDP-mannose (R00885, EC 2.7.7.13). Catalysed by mannose-1-phosphate guanylyltransferase: SACC_02290.

## Further reactions
  alpha-D-Glucose 6-phosphate <=> D-Glucose 1-phosphate. D-Glucose 1-phosphate <=> alpha-D-Glucose 6-phosphate (R00959, EC 5.4.2.2). Catalysed by phosphomannomutase / phosphoglucomutase: SACC_01230.
  N-Acetyl-D-glucosamine => N-Acetyl-D-glucosamine 6-phosphate. ATP + N-Acetyl-D-glucosamine <=> ADP + N-Acetyl-D-glucosamine 6-phosphate (R01201, EC 2.7.1.59). Catalysed by N-acetylglucosamine kinase: SACC_30450.
  UDP-glucose <=> UDP-alpha-D-galactose (R00291, EC 5.1.3.2). Catalysed by UDP-glucose 4-epimerase: SACC_00780.
  N-Acetyl-D-glucosamine 6-phosphate => D-Glucosamine 6-phosphate. N-Acetyl-D-glucosamine 6-phosphate + H2O <=> D-Glucosamine 6-phosphate + Acetate (R02059, EC 3.5.1.25). Catalysed by N-acetylglucosamine-6-phosphate deacetylase: SACC_24650.
  alpha-D-Glucose 6-phosphate <=> beta-D-Fructose 6-phosphate (R02740, EC 5.3.1.9). Catalysed by glucose/mannose-6-phosphate isomerase: SACC_19960.
  alpha-D-Glucose 6-phosphate <=> D-Fructose 6-phosphate (R13199, EC 5.3.1.9). Catalysed by glucose/mannose-6-phosphate isomerase: SACC_19960.
  D-Glucose 1-phosphate => dTDP-glucose. dTTP + D-Glucose 1-phosphate <=> Diphosphate + dTDP-glucose (R02328, EC 2.7.7.24). Catalysed by glucose-1-phosphate thymidylyltransferase: SACC_02900, SACC_11600, SACC_28640; UDP-N-acetylglucosamine diphosphorylase / glucose-1-phosphate thymidylyltransferase / UDP-N-acetylgalactosamine diphosphorylase / glucosamine-1-phosphate N-acetyltransferase / galactosamine-1-phosphate N-acetyltransferase: SACC_06980.
  UDP-glucose => UDP-6-sulfoquinovose. UDP-glucose + Sulfite <=> UDP-6-sulfoquinovose + H2O (R05775, EC 3.13.1.1). Catalysed by UDP-sulfoquinovose synthase: SACC_22450.

## Modules complete in this genome
  UDP-GlcNAc biosynthesis, prokaryotes, Fru-6P => UDP-GlcNAc (M00909)
  UDP-GalNAc biosynthesis, Fru-6P => UDP-GalNAc (M01002)
  GDP-Man biosynthesis, Fru-6P => GDP-Man (M01000)
